Iron-sulfur cluster biosynthesis in Mucilaginibacter achroorhodeus

Class: Cofactor biosynthesis. Proteins placed by automatic annotation (unreviewed entries).

Member: cysteine desulfurase (EC 2.8.1.7). Genes: iscS (FPZ42_08605, A0A563U6Y5)
  (sulfur carrier)-H + L-cysteine = (sulfur carrier)-SH + L-alanine [RHEA:43892]
